Glycosphingolipid biosynthesis - lacto and neolacto series - Eucalyptus grandis (rose gum)
KEGG pathway egr00601
Organism: Eucalyptus grandis (rose gum) (Eukaryotes > Plants > Eudicots > Myrtle family)
Projected from a reference pathway through KEGG orthologs, so not all of it need apply to this organism.
Class: Metabolism > Glycan biosynthesis and metabolism

Reactions
  Paragloboside => IV4Gala-nLc4-Cer. UDP-D-galactose + Paragloboside <=> UDP + IV4Gala-nLc4-Cer (R11375, EC 2.4.1.228). Catalysed by lactosylceramide 4-alpha-galactosyltransferase: 104420130, 104426383, 104445309.
